Amino acid metabolism > biosynthesis > shikimate family > tryptophan > anthranilate phosphoribosyltransferase
Physcomitrium patens, MapMan bin assignment (PLAZA 5.0)

Identifier: 4.1.5.3.2
Parent bin: Amino acid metabolism > biosynthesis > shikimate family > tryptophan

Genes assigned to this bin (1):
- LOC112294424 (anthranilate phosphoribosyltransferase, chloroplastic)
